One subsystem of EMBL GEMs Amycolatopsis nigrescens CSC17Ta 90, a genome-scale metabolic model of Amycolatopsis nigrescens CSC17Ta 90: 7 reactions and 6 genes.
The model file names no subsystems; reactions are grouped by the subsystem or pathway that their identifiers have in BiGG, VMH, KEGG or MetaCyc, so a group may be only a fragment of its pathway.

- CoA + H2O -> 2 H+ + Pantetheine 4'-phosphate + Adenosine 3',5'-bisphosphate in the cytosol. Acyl Carrier Protein Synthase (EC 3.6.1.-), encoded by WP_020669684.1.
- 4-Amino-5-hydroxymethyl-2-methylpyrimidine + CTP -> 4-Amino-2-methyl-5-phosphomethylpyrimidine + CDP + H+ in the cytosol. Hydroxymethylpyrimidine kinase (CTP), encoded by WP_020669909.1.
- 4-Amino-5-hydroxymethyl-2-methylpyrimidine + UTP -> 4-Amino-2-methyl-5-phosphomethylpyrimidine + H+ + UDP in the cytosol. Hydroxymethylpyrimidine kinase (UTP), encoded by WP_020669909.1.
- 4-Amino-5-hydroxymethyl-2-methylpyrimidine + GTP -> 4-Amino-2-methyl-5-phosphomethylpyrimidine + GDP + H+ in the cytosol. Hydroxymethylpyrimidine kinase (GTP), encoded by WP_020669909.1.
- D-4'-Phosphopantothenate + CTP + L-Cysteine -> N-((R)-4-Phosphopantothenoyl)-L-cysteine + CDP + H+ + Phosphate in the cytosol. Phosphopantothenate-cysteine ligase (EC 6.3.2.5), encoded by WP_020670014.1 or WP_026361298.1.
- 2 S-Adenosyl-L-methionine + Coproporphyrinogen III + 2 NADPH + 2 Ferredoxin (oxidized form 4:2) -> 2 CO2 + 2 5'-Deoxyadenosine + 2 H+ + 2 L-Methionine + 2 NADP+ + Protoporphyrinogen IX + 2 Ferredoxin (reduced form 4:2) in the cytosol. Oxygen Independent coproporphyrinogen-III oxidase, encoded by WP_051116398.1.
- 2-C-methyl-D-erythritol 2,4-cyclodiphosphate + H+ + Ferredoxin (reduced form 4:2) -> 1-hydroxy-2-methyl-2-(E)-butenyl 4-diphosphate + H2O + Ferredoxin (oxidized form 4:2) in the cytosol. 2C-methyl-D-erythritol 2,4 cyclodiphosphate dehydratase, encoded by WP_020666919.1.

Subsystem: Vitamins and Cofactor Biosynthesis